Organism: Mycobacterium syngnathidarum. Proteins placed by automatic annotation (unreviewed entries).

Sub-pathway: L-valine from pyruvate
Step 1 of 4: acetolactate synthase (EC 2.2.1.6). Genes: BKG61_14195 (A0A1Q9W2T0), BKG61_07500 (A0A1Q9W3D8), BKG61_14200 (A0A1S1K518), BKG61_01045 (A0A1S1KNJ6)
  2 pyruvate + H(+) = (2S)-2-acetolactate + CO2 [RHEA:25249]
Step 2 of 4: ketol-acid reductoisomerase (NADP(+)) (EC 1.1.1.86); ketol-acid reductoisomerase [NAD(P)(+)] (EC 1.1.1.383). Genes: ilvC (BKG61_14205, A0A1Q9W2U5)
  (2R)-2,3-dihydroxy-3-methylbutanoate + NADP(+) = (2S)-2-acetolactate + NADPH + H(+) [RHEA:22068]
  (2R,3R)-2,3-dihydroxy-3-methylpentanoate + NADP(+) = (S)-2-ethyl-2-hydroxy-3-oxobutanoate + NADPH + H(+) [RHEA:13493]
Step 3 of 4: dihydroxy-acid dehydratase (EC 4.2.1.9). Genes: ilvD (BKG61_15955, A0A1S1K202)
  (2R)-2,3-dihydroxy-3-methylbutanoate = 3-methyl-2-oxobutanoate + H2O [RHEA:24809]
  (2R,3R)-2,3-dihydroxy-3-methylpentanoate = (S)-3-methyl-2-oxopentanoate + H2O [RHEA:27694]
Step 3 of 4: dihydroxy-acid dehydratase (EC 4.2.1.9). Genes: ilvD (BKG61_23225, A0A1S1JX00)
  (2R,3R)-2,3-dihydroxy-3-methylpentanoate = (S)-3-methyl-2-oxopentanoate + H2O [RHEA:27694]
  (2R)-2,3-dihydroxy-3-methylbutanoate = 3-methyl-2-oxobutanoate + H2O [RHEA:24809]
Step 4 of 4: branched-chain-amino-acid transaminase (EC 2.6.1.42). Genes: BKG61_00640 (A0A1S1KL25)
  L-isoleucine + 2-oxoglutarate = (S)-3-methyl-2-oxopentanoate + L-glutamate [RHEA:24801]
  L-valine + 2-oxoglutarate = 3-methyl-2-oxobutanoate + L-glutamate [RHEA:24813]
  L-leucine + 2-oxoglutarate = 4-methyl-2-oxopentanoate + L-glutamate [RHEA:18321]

Pathway: L-valine biosynthesis (amino-acid biosynthesis) in Mycobacterium syngnathidarum.
